# Phosphatidylinositol 4-phosphate 5-kinase type-1 alpha (Pip5k1a, UniProt D3ZSI8)

Organism: Rattus norvegicus
EC: 2.7.1.68

## Function
Catalyzes the phosphorylation of phosphatidylinositol 4-phosphate (PtdIns4P) to form phosphatidylinositol 4,5-bisphosphate (PtdIns(4,5)P2). PtdIns(4,5)P2 is involved in a variety of cellular processes and is the substrate to form phosphatidylinositol 3,4,5-trisphosphate (PtdIns(3,4,5)P3), another second messenger. The majority of PtdIns(4,5)P2 is thought to occur via type I phosphatidylinositol 4-phosphate 5-kinases given the abundance of PtdIns4P. Participates in a variety of cellular processes such as actin cytoskeleton organization, cell adhesion, migration and phagocytosis. Required for membrane ruffling formation, actin organization and focal adhesion formation during directional cell migration by controlling integrin-induced translocation of RAC1 to the plasma membrane. Together with PIP5K1C is required for phagocytosis, but they regulate different types of actin remodeling at sequential steps. Promotes particle ingestion by activating WAS that induces Arp2/3 dependent actin polymerization at the nascent phagocytic cup. Together with PIP5K1B is required after stimulation of G-protein coupled receptors for stable platelet adhesion. Plays a role during calcium-induced keratinocyte differentiation. Recruited to the plasma membrane by the E-cadherin/beta-catenin complex where it provides the substrate PtdIns(4,5)P2 for the production of PtdIns(3,4,5)P3, diacylglycerol and inositol 1,4,5-trisphosphate that mobilize internal calcium and drive keratinocyte differentiation. Together with PIP5K1C have a role during embryogenesis. Functions also in the nucleus where it acts as an activator of TUT1 adenylyltransferase activity in nuclear speckles, thereby regulating mRNA polyadenylation of a select set of mRNAs (By similarity).

## Reactions catalysed
PIP(18:1(9Z)/16:0) + Adenosine triphosphate => PIP2(16:0/18:1(9Z)) + Adenosine diphosphate
PIP2(16:0/18:1(9Z)) + Adenosine triphosphate => PIP3(16:0/18:1(9Z)) + Adenosine diphosphate
PIP[4'](16:0/18:1(9Z)) + Adenosine triphosphate => PIP2[4,5](16:0/18:1(9Z))  + Adenosine diphosphate
PI(16:0/18:1(9Z)) + Adenosine triphosphate => PIP[5'](16:0/18:1(9Z)) + Adenosine diphosphate